One subsystem of EMBL GEMs Marinobacterium georgiense DSM 11526, a genome-scale metabolic model of Marinobacterium georgiense DSM 11526: 8 reactions and 9 genes.
The model file names no subsystems; reactions are grouped by the subsystem or pathway that their identifiers have in BiGG, VMH, KEGG or MetaCyc, so a group may be only a fragment of its pathway.

1. 4 hydroxyphenylacetate 3 monooxygenase FADH2, EC 1.14.14.9
   FADH2 + O2 + 4-Hydroxyphenylacetate => FAD + H2O + 3-4-Dihydroxyphenylacetate  (cytosol)
   Genes: WP_091827856.1

2. 3 4 dihydroxyphenylacetate 2 3 dioxygenase, EC 1.13.11.15
   O2 + 3-4-Dihydroxyphenylacetate => H+ + 2-Hydroxy-5-carboxymethylmuconate-Semialdehyde  (cytosol)
   Genes: WP_091827999.1

3. 4 carboxy 2 hydroxymuconate 6 semialdehyde dehydrogenase, EC 1.2.1.60
   H2O + NAD+ + 2-Hydroxy-5-carboxymethylmuconate-Semialdehyde => 2 H+ + NADH + 5-Carboxymethyl-2-hydroxymuconate  (cytosol)
   Genes: WP_091827991.1

4. 5 carboxymethyl 2 hydroxymuconate delta isomerase, EC 5.3.3.10
   5-Carboxymethyl-2-hydroxymuconate => 5-Carboxy-2-oxohept-3-enedioate  (cytosol)
   Genes: WP_091827985.1

5. 5 carboxy 2 oxohept 3 enedioate decarboxylation
   H+ + 5-Carboxy-2-oxohept-3-enedioate => CO2 + 2-Hydroxyhepta-2-4-dienedioate  (cytosol)
   Genes: WP_091827989.1 or WP_091827990.1

6. 2hh24dd hydratase
   H2O + 2-Hydroxyhepta-2-4-dienedioate => 4-Hydroxy-2-ketopimelate  (cytosol)
   Genes: WP_091827987.1

7. 4h2kpi Lyase, EC 4.1.2.52
   4-Hydroxy-2-ketopimelate => Pyruvate + Succinic semialdehyde  (cytosol)
   Genes: WP_091827988.1

8. 4 hydroxyphenylacetate 3 monooxygenase nadh, EC 1.14.14.9
   H+ + NADH + O2 + 4-Hydroxyphenylacetate => H2O + NAD+ + 3-4-Dihydroxyphenylacetate  (cytosol)
   Genes: WP_091827856.1 or WP_091828138.1

Genes: WP_091827987.1, WP_091827988.1, WP_091827856.1, WP_091827991.1, WP_091827985.1, WP_091827999.1, WP_091828138.1, WP_091827989.1, WP_091827990.1

Subsystem: 4 hydroxyphenylacetate catabolism